Pyridoxal phosphate biosynthesis in Leptothermofonsia sichuanensis E412

Genome GCF_019891175.1 (Cyanobacteriota); 5 of 8 orthologous groups present.

- PdxB, 4-phosphoerythronate dehydrogenase (COG1052; EC 1.1.1.290): J5X98_RS10250 (WP_223049898.1, 343 aa), J5X98_RS15365 (WP_223046136.1, 341 aa)
- dxs, Deoxyxylulose-5-phosphate synthase (COG1154; EC 2.2.1.7): J5X98_RS24410 (WP_223047619.1, 635 aa)
- pdxA, 4-hydroxy-L-threonine phosphate dehydrogenase PdxA (COG1995; EC 1.1.1.262): J5X98_RS01220 (WP_223048402.1, 387 aa)
- pdxJ, Pyridoxine 5'-phosphate synthase PdxJ (COG0854; EC 2.6.99.2): J5X98_RS25180 (WP_223047746.1, 239 aa)
- pdxH, Pyridoxine/pyridoxamine 5'-phosphate oxidase (COG0259; EC 1.4.3.5): J5X98_RS18325 (WP_223046621.1, 212 aa), J5X98_RS27025 (WP_223048064.1, 213 aa)
Not found in this genome: pdxK (COG2240), SNZ1 (COG0214), SNZ2 (COG0311)
